Organism: Micromonospora coriariae. Proteins placed by automatic annotation (unreviewed entries).

Member: trehalose-phosphatase (EC 3.1.3.12). Genes: GA0070607_1742 (A0A1C4V851)
  alpha,alpha-trehalose 6-phosphate + H2O = alpha,alpha-trehalose + phosphate [RHEA:23420]
Other members. Genes: GA0070607_6078 (A0A1C4Y128)

Pathway: trehalose biosynthesis (glycan biosynthesis) in Micromonospora coriariae.
